# Coenzyme metabolism > molybdenum cofactor biosynthesis > precursor Z biosynthesis > cyclic pyranopterin monophosphate synthase (CNX2)

Organism: Populus trichocarpa
Source: MapMan bin assignment (PLAZA 5.0)

Genes assigned to this bin (2):
- LOC7489293 (GTP 3',8-cyclase, mitochondrial)
- Potri.001G230604

Identifier: 7.1.1.1
Parent bin: Coenzyme metabolism > molybdenum cofactor biosynthesis > precursor Z biosynthesis
